EMBL GEMs Clostridium tetanomorphum DSM 665: Nucleotide Metabolism
Organism: Clostridium tetanomorphum DSM 665
4 reactions and 4 genes.
The model file names no subsystems; reactions are grouped by the subsystem or pathway that their identifiers have in BiGG, VMH, KEGG or MetaCyc, so a group may be only a fragment of its pathway.

- AMP + Inorganic triphosphate <-> ADP + Diphosphate in the cytosol. Adenylate kinase (Inorganic triphosphate) (EC 2.7.4.3), encoded by WP_035147457.1.
- CMP + H+ + H2O -> Ammonium + UMP in the cytosol. CMP deaminase (EC 3.5.4.12), encoded by WP_035145070.1.
- ATP + Ammonium + UTP -> ADP + CTP + 2 H+ + Phosphate in the cytosol. CTP synthase  NH3 (EC 6.3.4.2), encoded by WP_035145222.1.
- H+ + H2O + 5-Methylcytosine <-> Ammonium + Thymine in the cytosol. 5-Methylcytosine aminohydrolase (EC 3.5.4.1), encoded by WP_035149970.1.